Organism: Spirodela polyrhiza
Source: MapMan bin assignment (MapMan store resource 545)

Genes assigned to this bin (1):
- spipo4g0068100

MapMan bin: Redox homeostasis > controlled reactive oxygen generation > xanthine dehydrogenase
Identifier: 10.1.2
Parent bin: Redox homeostasis > controlled reactive oxygen generation
